# Phytohormone action > signalling peptides > NCRP (non-cysteine-rich-peptide) category > CLE-peptide activity > CLE-precursor polypeptide

Organism: Physcomitrium patens
Source: MapMan bin assignment (MapMan store resource 542)

Genes assigned to this bin (9):
- pp3c11_15310v3.1
- pp3c19_6950v3.1
- pp3c1_13720v3.1
- pp3c21_5600v3.1
- pp3c22_4590v3.1
- pp3c26_11430v3.1
- pp3c3_10020v3.1
- pp3c4_31330v3.1
- pp3c7_11040v3.1

Identifier: 11.10.1.10.1
Parent bin: Phytohormone action > signalling peptides > NCRP (non-cysteine-rich-peptide) category > CLE-peptide activity
